DTDP-L-rhamnose biosynthesis in Pararhodobacter marinus

Class: Carbohydrate biosynthesis. Proteins placed by automatic annotation (unreviewed entries).

Member: dTDP-4-dehydrorhamnose 3,5-epimerase (EC 5.1.3.13). Genes: rfbC (C4N9_08020, A0A2U2CCU8)
  dTDP-4-dehydro-6-deoxy-alpha-D-glucose = dTDP-4-dehydro-beta-L-rhamnose [RHEA:16969]
Member: dTDP-4-dehydrorhamnose reductase (EC 1.1.1.133). Genes: rfbD (C4N9_08030, A0A2U2CCX2)
  dTDP-beta-L-rhamnose + NADP(+) = dTDP-4-dehydro-beta-L-rhamnose + NADPH + H(+) [RHEA:21796]
